Organism: Solanum tuberosum
Source: MapMan bin assignment (PLAZA 5.0)

Genes assigned to this bin (1):
- LOC102595356 (RING-box protein 1-like)

MapMan bin: Protein homeostasis > ubiquitin-proteasome system > ubiquitin-fold protein conjugation > RUB/NEDD8 conjugation (neddylation) > RUB ligase E3 activities > RUB ligase E3 protein (RBX1)
Identifier: 19.2.2.3.4.1
Parent bin: Protein homeostasis > ubiquitin-proteasome system > ubiquitin-fold protein conjugation > RUB/NEDD8 conjugation (neddylation) > RUB ligase E3 activities
